Amino acid metabolism > biosynthesis > shikimate family > shikimate pathway > 3-dehydroquinate dehydratase and shikimate dehydrogenase
Cardamine hirsuta, MapMan bin assignment (PLAZA 5.0)

Identifier: 4.1.5.1.3
Parent bin: Amino acid metabolism > biosynthesis > shikimate family > shikimate pathway

Genes assigned to this bin (1):
- CARHR080870
